Solute transport > carrier-mediated transport > MOP superfamily > MATE family > metal-citrate complex transporter (FRD)
Actinidia chinensis, MapMan bin assignment (PLAZA 5.0)

Identifier: 24.2.4.1.3
Parent bin: Solute transport > carrier-mediated transport > MOP superfamily > MATE family

Genes assigned to this bin (7):
Actinidia17243, Actinidia32540, Actinidia16333, Actinidia32017, Actinidia19392, Actinidia31063, Actinidia28740
